Pathway: Folate biosynthesis - Acropora digitifera (stony coral)
KEGG pathway adf00790
Organism: Acropora digitifera (stony coral) (Eukaryotes > Animals > other Eumetazoa > Cnidarians)
Derived from the reference map by orthology, which does not show that the pathway is active here.
Class: Metabolism > Metabolism of cofactors and vitamins

Tetrahydrobiopterin biosynthesis, GTP => BH4 (module M00842, complete in this genome)
1) GTP => Formamidopyrimidine nucleoside triphosphate. GTP + H2O <=> Formamidopyrimidine nucleoside triphosphate (R00428, EC 3.5.4.16). Catalysed by GTP cyclohydrolase IA: 107354896.
2) Formamidopyrimidine nucleoside triphosphate => 2,5-Diaminopyrimidine nucleoside triphosphate. Formamidopyrimidine nucleoside triphosphate + H2O <=> 2,5-Diaminopyrimidine nucleoside triphosphate + Formate (R05046, EC 3.5.4.16). Catalysed by GTP cyclohydrolase IA: 107354896.
3) 2,5-Diaminopyrimidine nucleoside triphosphate <=> 2,5-Diamino-6-(5'-triphosphoryl-3',4'-trihydroxy-2'-oxopentyl)-amino-4-oxopyrimidine (R05048, EC 3.5.4.16). Catalysed by GTP cyclohydrolase IA: 107354896.
4) 2,5-Diamino-6-(5'-triphosphoryl-3',4'-trihydroxy-2'-oxopentyl)-amino-4-oxopyrimidine => 7,8-Dihydroneopterin 3'-triphosphate. 7,8-Dihydroneopterin 3'-triphosphate + H2O <=> 2,5-Diamino-6-(5'-triphosphoryl-3',4'-trihydroxy-2'-oxopentyl)-amino-4-oxopyrimidine (R04639, EC 3.5.4.16). Catalysed by GTP cyclohydrolase IA: 107354896.
5) 7,8-Dihydroneopterin 3'-triphosphate => 6-Pyruvoyltetrahydropterin. 7,8-Dihydroneopterin 3'-triphosphate <=> 6-Pyruvoyltetrahydropterin + Triphosphate (R04286, EC 4.2.3.12). Catalysed by 6-pyruvoyltetrahydropterin/6-carboxytetrahydropterin synthase: 107353450.
6) 6-Pyruvoyltetrahydropterin => Tetrahydrobiopterin. Tetrahydrobiopterin + 2 NADP+ <=> 6-Pyruvoyltetrahydropterin + 2 NADPH + 2 H+ (R08208, EC 1.1.1.153). Catalysed by sepiapterin reductase: 107357487.

Molybdenum cofactor biosynthesis, GTP => molybdenum cofactor (module M00880, complete in this genome)
1) GTP => (8S)-3',8-Cyclo-7,8-dihydroguanosine 5'-triphosphate. GTP + S-Adenosyl-L-methionine + Reduced acceptor <=> (8S)-3',8-Cyclo-7,8-dihydroguanosine 5'-triphosphate + 5'-Deoxyadenosine + L-Methionine + Acceptor (R09394, EC 4.1.99.22). Catalysed by GTP 3',8-cyclase / cyclic pyranopterin monophosphate synthase: 107336476.
2) (8S)-3',8-Cyclo-7,8-dihydroguanosine 5'-triphosphate => Precursor Z. (8S)-3',8-Cyclo-7,8-dihydroguanosine 5'-triphosphate + H2O <=> Precursor Z + Diphosphate (R11372, EC 4.6.1.17). Catalysed by GTP 3',8-cyclase / cyclic pyranopterin monophosphate synthase: 107336476.
3) Precursor Z => Molybdopterin. Precursor Z + 2 Thiocarboxy-[sulfur-carrier protein] <=> Molybdopterin + 2 Sulfur-carrier protein (R09395, EC 2.8.1.12). Catalysed by molybdopterin synthase catalytic subunit: 107333680.
4) Molybdopterin => Adenylated molybdopterin. ATP + Molybdopterin <=> Diphosphate + Adenylated molybdopterin (R09726, EC 2.7.7.75). Catalysed by gephyrin: 107331051.
5) Adenylated molybdopterin => Molybdoenzyme molybdenum cofactor. Adenylated molybdopterin + Molybdate <=> Molybdoenzyme molybdenum cofactor + AMP + H2O (R09735, EC 2.10.1.1). Catalysed by gephyrin: 107331051.

Tetrahydrofolate biosynthesis, GTP => THF (module M00126, partly present)
1) GTP => Formamidopyrimidine nucleoside triphosphate. Reaction R00428 (107354896), as in step 1 of module M00842.
2) Formamidopyrimidine nucleoside triphosphate => 2,5-Diaminopyrimidine nucleoside triphosphate. Reaction R05046 (107354896), as in step 2 of module M00842.
3) 2,5-Diaminopyrimidine nucleoside triphosphate => 2,5-Diamino-6-(5'-triphosphoryl-3',4'-trihydroxy-2'-oxopentyl)-amino-4-oxopyrimidine. Reaction R05048 (107354896), as in step 3 of module M00842.
4) 2,5-Diamino-6-(5'-triphosphoryl-3',4'-trihydroxy-2'-oxopentyl)-amino-4-oxopyrimidine => 7,8-Dihydroneopterin 3'-triphosphate. Reaction R04639 (107354896), as in step 4 of module M00842.
5) 7,8-Dihydroneopterin 3'-triphosphate => Dihydroneopterin phosphate. Reaction R04638. No gene is listed for this step.
6) Dihydroneopterin phosphate => 7,8-Dihydroneopterin. Reaction R04621. No gene is listed for this step.
  Alternative to steps 5-6: 7,8-Dihydroneopterin 3'-triphosphate => 7,8-Dihydroneopterin. 7,8-Dihydroneopterin 3'-triphosphate + 3 H2O <=> 7,8-Dihydroneopterin + 3 Orthophosphate (R04620, EC 3.1.3.1). Catalysed by alkaline phosphatase: 107328878, 107328880, 107332208, 107332266, 107350437, 107350888, 107350928.
7) 7,8-Dihydroneopterin => 6-(Hydroxymethyl)-7,8-dihydropterin. Reaction R03504. No gene is listed for this step.
8) 6-(Hydroxymethyl)-7,8-dihydropterin => 6-Hydroxymethyl-7,8-dihydropterin diphosphate. Reaction R03503. No gene is listed for this step.
9) From the product of step 7: 6-(Hydroxymethyl)-7,8-dihydropterin => Dihydropteroate. Reaction R03066. No gene is listed for this step.
10) From the product of step 8: 6-Hydroxymethyl-7,8-dihydropterin diphosphate => Dihydropteroate. Reaction R03067. No gene is listed for this step.
11) Dihydropteroate => Dihydrofolate. ATP + Dihydropteroate + L-Glutamate <=> ADP + Orthophosphate + Dihydrofolate (R02237, EC 6.3.2.17). Catalysed by folylpolyglutamate synthase: 107330236, 107337875.
12) Dihydrofolate <=> Tetrahydrofolate. Tetrahydrofolate + NAD+ <=> Dihydrofolate + NADH + H+ (R00936, EC 1.5.1.3). Catalysed by dihydrofolate reductase: 107336641. Alternatively: Tetrahydrofolate + NADP+ <=> Dihydrofolate + NADPH + H+ (R00939, EC 1.5.1.3). Catalysed by dihydrofolate reductase: 107336641.

Further reactions
  7,8-Dihydroneopterin 3'-triphosphate => 6-Carboxy-5,6,7,8-tetrahydropterin. 7,8-Dihydroneopterin 3'-triphosphate + H2O <=> 6-Carboxy-5,6,7,8-tetrahydropterin + Acetaldehyde + Triphosphate (R09959, EC 4.1.2.50). Catalysed by 6-pyruvoyltetrahydropterin/6-carboxytetrahydropterin synthase: 107353450.
  Dihydrofolate <=> Folate. Dihydrofolate + NAD+ <=> Folate + NADH + H+ (R02235, EC 1.5.1.3). Catalysed by dihydrofolate reductase: 107336641.
  Folate => Tetrahydrofolate. Tetrahydrofolate + 2 NAD+ <=> Folate + 2 NADH + 2 H+ (R00937, EC 1.5.1.3). Catalysed by dihydrofolate reductase: 107336641.
  Tetrahydrofolate <=> THF-L-glutamate. ATP + Tetrahydrofolate + L-Glutamate <=> ADP + Orthophosphate + THF-L-glutamate (R00942, EC 6.3.2.17). Catalysed by folylpolyglutamate synthase: 107330236, 107337875.
  Folate => Tetrahydrofolate. Tetrahydrofolate + 2 NADP+ <=> Folate + 2 NADPH + 2 H+ (R00940, EC 1.5.1.3). Catalysed by dihydrofolate reductase: 107336641.
  Dihydrofolate <=> Folate. Dihydrofolate + NADP+ <=> Folate + NADPH + H+ (R02236, EC 1.5.1.3). Catalysed by dihydrofolate reductase: 107336641.
  6-Pyruvoyltetrahydropterin => 6-Lactoyl-5,6,7,8-tetrahydropterin. 6-Lactoyl-5,6,7,8-tetrahydropterin + NADP+ <=> 6-Pyruvoyltetrahydropterin + NADPH + H+ (R04285, EC 1.1.1.184). Catalysed by carbonyl reductase 1: 107331745, 107355635.
  6-Lactoyl-5,6,7,8-tetrahydropterin => Tetrahydrobiopterin. Tetrahydrobiopterin + NADP+ <=> 6-Lactoyl-5,6,7,8-tetrahydropterin + NADPH + H+ (R01813, EC 1.1.1.153). Catalysed by sepiapterin reductase: 107357487.
  Tetrahydrobiopterin => 4a-Hydroxytetrahydrobiopterin. L-Phenylalanine + Tetrahydrobiopterin + Oxygen <=> L-Tyrosine + 4a-Hydroxytetrahydrobiopterin (R07211, EC 1.14.16.1). Catalysed by phenylalanine-4-hydroxylase: 107340378.
  Dihydrobiopterin <=> Tetrahydrobiopterin. Dihydrobiopterin + NADH + H+ <=> Tetrahydrobiopterin + NAD+ (R01793, EC 1.5.1.34). Catalysed by dihydropteridine reductase: 107355387.
  Dihydrobiopterin <=> Tetrahydrobiopterin. Dihydrobiopterin + NADPH + H+ <=> Tetrahydrobiopterin + NADP+ (R01794, EC 1.5.1.34). Catalysed by dihydropteridine reductase: 107355387.
  7,8-Dihydrobiopterin => Tetrahydrobiopterin. Tetrahydrobiopterin + NADP+ <=> 7,8-Dihydrobiopterin + NADPH + H+ (R11765, EC 1.5.1.3). Catalysed by dihydrofolate reductase: 107336641.
  Sepiapterin => 7,8-Dihydrobiopterin. 7,8-Dihydrobiopterin + NADP+ <=> Sepiapterin + NADPH + H+ (R02975, EC 1.1.1.153, 1.1.1.184). Catalysed by sepiapterin reductase: 107357487; carbonyl reductase 1: 107331745, 107355635.
  6-Pyruvoyltetrahydropterin => 6-(1'-Hydroxy-2'-oxopropyl)-tetrahydropterin. 6-(1'-Hydroxy-2'-oxopropyl)-tetrahydropterin + NADP+ <=> 6-Pyruvoyltetrahydropterin + NADPH + H+ (R11763, EC 1.1.1.153). Catalysed by sepiapterin reductase: 107357487.
  Molybdoenzyme molybdenum cofactor => Thio-molybdenum cofactor. Molybdoenzyme molybdenum cofactor + L-Cysteine + Reduced acceptor + H+ <=> Thio-molybdenum cofactor + L-Alanine + H2O + Acceptor (R11583, EC 2.8.1.9). Catalysed by molybdenum cofactor sulfurtransferase: 107334248.
  THF-polyglutamate <=> THF-polyglutamate. ATP + THF-polyglutamate(n) + L-Glutamate <=> ADP + Orthophosphate + THF-polyglutamate(n+1) (R04241, EC 6.3.2.17). Catalysed by folylpolyglutamate synthase: 107330236, 107337875.
  THF-polyglutamate => Tetrahydrofolate. THF-polyglutamate + (n-1) H2O <=> Tetrahydrofolate + (n-1) L-Glutamate (R04242, EC 3.4.19.9). Catalysed by gamma-glutamyl hydrolase: 107351159, 107351173, 107353245, 107353247.

Modules complete in this genome
  Tetrahydrobiopterin biosynthesis, GTP => BH4 (M00842)
  Molybdenum cofactor biosynthesis, GTP => molybdenum cofactor (M00880)
